A KEGG organism pathway
Organism: Sphingomicrobium maritimum (Prokaryotes > Bacteria > Alphaproteobacteria > Sphingomicrobium)
Projected from a reference pathway through KEGG orthologs, so not all of it need apply to this organism.
Only part of this genome's gene assignments is listed here.

Reaction sequence 1
(1) Propanoyl-CoA => (S)-Methylmalonyl-CoA. ATP + Propanoyl-CoA + HCO3- <=> ADP + Orthophosphate + (S)-Methylmalonyl-CoA (R01859, EC 6.4.1.3). Catalysed by propionyl-CoA carboxylase beta subunit: WJT74_00265.
(2) (S)-Methylmalonyl-CoA <=> (R)-Methylmalonyl-CoA. (R)-Methylmalonyl-CoA <=> (S)-Methylmalonyl-CoA (R02765, EC 5.1.99.1). Catalysed by methylmalonyl-CoA/ethylmalonyl-CoA epimerase: mce (WJT74_00275).
(3) (R)-Methylmalonyl-CoA <=> Succinyl-CoA (R00833, EC 5.4.99.2). Catalysed by methylmalonyl-CoA mutase: scpA (WJT74_00285).

Further reactions
Enzyme N6-(dihydrolipoyl)lysine => Enzyme N6-(lipoyl)lysine. Enzyme N6-(dihydrolipoyl)lysine + NAD+ <=> Enzyme N6-(lipoyl)lysine + NADH + H+ (R07618, EC 1.8.1.4). Catalysed by dihydrolipoyl dehydrogenase: lpdA (WJT74_08135), lpdA (WJT74_08280).
(S)-3-Hydroxyisobutyrate <=> (S)-Methylmalonate semialdehyde. (S)-3-Hydroxyisobutyrate + NAD+ <=> (S)-Methylmalonate semialdehyde + NADH + H+ (R05066, EC 1.1.1.31). Catalysed by 3-hydroxyisobutyrate dehydrogenase: mmsB (WJT74_01460).

Name of this pathway: Valine, leucine and isoleucine degradation - Sphingomicrobium maritimum
KEGG pathway smat00280
Class: Metabolism > Amino acid metabolism
